Glycine, serine and threonine metabolism in Microvirga vignae BR3299
Subsystem of EMBL GEMs Microvirga vignae BR3299, a genome-scale metabolic model of Microvirga vignae BR3299. It holds 4 reactions and 7 genes.
The model file names no subsystems; reactions are grouped by the subsystem or pathway that their identifiers have in BiGG, VMH, KEGG or MetaCyc, so a group may be only a fragment of its pathway.

1. Betaine-aldehyde dehydrogenase, EC 1.2.1.8
   Betaine aldehyde + H2O + NAD+ -> Glycine betaine + 2 H+ + NADH  (cytosol)
   Genes: WP_047187387.1 or WP_047190764.1 or WP_047191790.1

2. L-cysteine, EC 4.2.1.22
   Hydrogen sulfide + L-Serine -> L-Cysteine + H2O  (cytosol)
   Genes: WP_047190388.1

3. Glycine-cleavage complex, EC 1.4.4.2
   Glycine + H+ + Lipoylprotein -> CO2 + S Aminomethyldihydrolipoylprotein  (cytosol)
   Genes: WP_047191050.1 and WP_047191051.1

4. SER AL, EC 4.3.1.19
   L-Serine -> H+ + Pyruvate + Ammonia  (cytosol)
   Genes: WP_047190897.1